Carbapenem biosynthesis - Candidatus Planktophila limnetica
KEGG pathway plim00332
Organism: Candidatus Planktophila limnetica (Prokaryotes > Bacteria > Actinomycetota > Planktophila)
The steps and any description are KEGG's general ones. This genome's genes are matched to them by orthology.
Class: Metabolism > Biosynthesis of other secondary metabolites

Carbapenems are broad-spectrum beta-lactam antibiotics, which are often considered as the antibiotics of last resort. A naturally occurring carbapenem, thienamycin, was first discovered in Streptomyces cattleya. This diagram shows how a simple carbapenem, carbapenem-3-carboxylate, is synthesized from malonyl-CoA and pyrroline-5-carboxylate. For structurally complex carbapenems, such as thienamycin, olivanic acid, epi-thienamycin and carbapenems of the OA-6129 group, uncertainty remains about the mechanism and timing for the inversion of the C-5 carbapenam bridgehead, the desaturation of the C-2/C-3 bond and the attachment of the C-2 and C-6 side chains.

Reactions:
L-Glutamate => L-Glutamyl 5-phosphate. ATP + L-Glutamate <=> ADP + L-Glutamyl 5-phosphate (R00239, EC 2.7.2.11). Catalysed by glutamate 5-kinase: PHILAsVB114_02235.
L-Glutamyl 5-phosphate => L-Glutamate 5-semialdehyde. L-Glutamate 5-semialdehyde + Orthophosphate + NADP+ <=> L-Glutamyl 5-phosphate + NADPH + H+ (R03313, EC 1.2.1.41). Catalysed by glutamate-5-semialdehyde dehydrogenase: PHILAsVB114_02245.
